Pathway: Fatty acid biosynthesis - Methylophaga pinxianii
KEGG pathway mpin00061
Organism: Methylophaga pinxianii (Prokaryotes > Bacteria > other Gammaproteobacteria > Methylophaga)
Genes are placed on KEGG's reference pathway by orthology. The organism may not use every step.
Class: Metabolism > Lipid metabolism

Fatty acid biosynthesis, elongation (module M00083, complete in this genome)
1) Acetyl-[acyl-carrier protein] + Malonyl-[acyl-carrier protein] => Acetoacetyl-[acp]. Acetyl-[acyl-carrier protein] + Malonyl-[acyl-carrier protein] <=> Acetoacetyl-[acp] + CO2 + Acyl-carrier protein (R04355, EC 2.3.1.179, 2.3.1.41). Catalysed by 3-oxoacyl-[acyl-carrier-protein] synthase I: fabB (LGT42_012655); 3-oxoacyl-[acyl-carrier-protein] synthase II: fabF (LGT42_008575).
2) Acetoacetyl-[acp] <=> (3R)-3-Hydroxybutanoyl-[acyl-carrier protein]. (3R)-3-Hydroxybutanoyl-[acyl-carrier protein] + NADP+ <=> Acetoacetyl-[acp] + NADPH + H+ (R04533, EC 1.1.1.100). Catalysed by 3-oxoacyl-[acyl-carrier protein] reductase: fabG (LGT42_004610), fabG (LGT42_008565).
3) (3R)-3-Hydroxybutanoyl-[acyl-carrier protein] <=> But-2-enoyl-[acyl-carrier protein]. (3R)-3-Hydroxybutanoyl-[acyl-carrier protein] <=> But-2-enoyl-[acyl-carrier protein] + H2O (R04428, EC 4.2.1.59). Catalysed by 3-hydroxyacyl-[acyl-carrier protein] dehydratase / trans-2-decenoyl-[acyl-carrier protein] isomerase: fabA (LGT42_012660); 3-hydroxyacyl-[acyl-carrier-protein] dehydratase: fabZ (LGT42_012715).
4) But-2-enoyl-[acyl-carrier protein] <=> Butyryl-[acp]. Butyryl-[acp] + NAD+ <=> But-2-enoyl-[acyl-carrier protein] + NADH + H+ (R04429, EC 1.3.1.9). Catalysed by enoyl-[acyl-carrier protein] reductase I: LGT42_007375. Alternatively: Butyryl-[acp] + NADP+ <=> But-2-enoyl-[acyl-carrier protein] + NADPH + H+ (R04430, EC 1.3.1.10). Catalysed by enoyl-[acyl-carrier protein] reductase I: LGT42_007375.
5) Butyryl-[acp] + Malonyl-[acyl-carrier protein] => 3-Oxohexanoyl-[acp]. Butyryl-[acp] + Malonyl-[acyl-carrier protein] <=> 3-Oxohexanoyl-[acp] + CO2 + Acyl-carrier protein (R04952, EC 2.3.1.179, 2.3.1.41). Catalysed by 3-oxoacyl-[acyl-carrier-protein] synthase I: fabB; 3-oxoacyl-[acyl-carrier-protein] synthase II: fabF.
6) 3-Oxohexanoyl-[acp] <=> (3R)-3-Hydroxyhexanoyl-[acyl-carrier protein]. (3R)-3-Hydroxyhexanoyl-[acyl-carrier protein] + NADP+ <=> 3-Oxohexanoyl-[acp] + NADPH + H+ (R04953, EC 1.1.1.100). Catalysed by 3-oxoacyl-[acyl-carrier protein] reductase: fabG.
7) (3R)-3-Hydroxyhexanoyl-[acyl-carrier protein] <=> trans-Hex-2-enoyl-[acp]. (3R)-3-Hydroxyhexanoyl-[acyl-carrier protein] <=> trans-Hex-2-enoyl-[acp] + H2O (R04954, EC 4.2.1.59). Catalysed by 3-hydroxyacyl-[acyl-carrier protein] dehydratase / trans-2-decenoyl-[acyl-carrier protein] isomerase: fabA; 3-hydroxyacyl-[acyl-carrier-protein] dehydratase: fabZ.
8) trans-Hex-2-enoyl-[acp] <=> Hexanoyl-[acp]. Hexanoyl-[acp] + NAD+ <=> trans-Hex-2-enoyl-[acp] + NADH + H+ (R04955, EC 1.3.1.9). Catalysed by enoyl-[acyl-carrier protein] reductase I: LGT42_007375. Alternatively: Hexanoyl-[acp] + NADP+ <=> trans-Hex-2-enoyl-[acp] + NADPH + H+ (R04956, EC 1.3.1.10). Catalysed by enoyl-[acyl-carrier protein] reductase I: LGT42_007375.
9) Hexanoyl-[acp] + Malonyl-[acyl-carrier protein] => 3-Oxooctanoyl-[acp]. Hexanoyl-[acp] + Malonyl-[acyl-carrier protein] <=> 3-Oxooctanoyl-[acp] + CO2 + Acyl-carrier protein (R04957, EC 2.3.1.179, 2.3.1.41). Catalysed by 3-oxoacyl-[acyl-carrier-protein] synthase I: fabB; 3-oxoacyl-[acyl-carrier-protein] synthase II: fabF.
10) 3-Oxooctanoyl-[acp] <=> (3R)-3-Hydroxyoctanoyl-[acyl-carrier protein]. (3R)-3-Hydroxyoctanoyl-[acyl-carrier protein] + NADP+ <=> 3-Oxooctanoyl-[acp] + NADPH + H+ (R04536, EC 1.1.1.100). Catalysed by 3-oxoacyl-[acyl-carrier protein] reductase: fabG.
11) (3R)-3-Hydroxyoctanoyl-[acyl-carrier protein] <=> trans-Oct-2-enoyl-[acp]. (3R)-3-Hydroxyoctanoyl-[acyl-carrier protein] <=> trans-Oct-2-enoyl-[acp] + H2O (R04537, EC 4.2.1.59). Catalysed by 3-hydroxyacyl-[acyl-carrier protein] dehydratase / trans-2-decenoyl-[acyl-carrier protein] isomerase: fabA; 3-hydroxyacyl-[acyl-carrier-protein] dehydratase: fabZ.
12) trans-Oct-2-enoyl-[acp] <=> Octanoyl-[acp]. Octanoyl-[acp] + NAD+ <=> trans-Oct-2-enoyl-[acp] + NADH + H+ (R04958, EC 1.3.1.9). Catalysed by enoyl-[acyl-carrier protein] reductase I: LGT42_007375. Alternatively: Octanoyl-[acp] + NADP+ <=> trans-Oct-2-enoyl-[acp] + NADPH + H+ (R04959, EC 1.3.1.10). Catalysed by enoyl-[acyl-carrier protein] reductase I: LGT42_007375.
13) Octanoyl-[acp] + Malonyl-[acyl-carrier protein] => 3-Oxodecanoyl-[acp]. Octanoyl-[acp] + Malonyl-[acyl-carrier protein] <=> 3-Oxodecanoyl-[acp] + CO2 + Acyl-carrier protein (R04960, EC 2.3.1.179, 2.3.1.41). Catalysed by 3-oxoacyl-[acyl-carrier-protein] synthase I: fabB; 3-oxoacyl-[acyl-carrier-protein] synthase II: fabF.
14) 3-Oxodecanoyl-[acp] <=> (3R)-3-Hydroxydecanoyl-[acyl-carrier protein]. (3R)-3-Hydroxydecanoyl-[acyl-carrier protein] + NADP+ <=> 3-Oxodecanoyl-[acp] + NADPH (R04534, EC 1.1.1.100). Catalysed by 3-oxoacyl-[acyl-carrier protein] reductase: fabG.
15) (3R)-3-Hydroxydecanoyl-[acyl-carrier protein] <=> trans-Dec-2-enoyl-[acp]. (3R)-3-Hydroxydecanoyl-[acyl-carrier protein] <=> trans-Dec-2-enoyl-[acp] + H2O (R04535, EC 4.2.1.59). Catalysed by 3-hydroxyacyl-[acyl-carrier protein] dehydratase / trans-2-decenoyl-[acyl-carrier protein] isomerase: fabA; 3-hydroxyacyl-[acyl-carrier-protein] dehydratase: fabZ.
16) trans-Dec-2-enoyl-[acp] <=> Decanoyl-[acp]. Decanoyl-[acp] + NAD+ <=> trans-Dec-2-enoyl-[acp] + NADH + H+ (R04961, EC 1.3.1.9). Catalysed by enoyl-[acyl-carrier protein] reductase I: LGT42_007375. Alternatively: Decanoyl-[acp] + NADP+ <=> trans-Dec-2-enoyl-[acp] + NADPH + H+ (R04962, EC 1.3.1.10). Catalysed by enoyl-[acyl-carrier protein] reductase I: LGT42_007375.
17) Decanoyl-[acp] + Malonyl-[acyl-carrier protein] => 3-Oxododecanoyl-[acp]. Decanoyl-[acp] + Malonyl-[acyl-carrier protein] <=> 3-Oxododecanoyl-[acp] + CO2 + Acyl-carrier protein (R04963, EC 2.3.1.179, 2.3.1.41). Catalysed by 3-oxoacyl-[acyl-carrier-protein] synthase I: fabB; 3-oxoacyl-[acyl-carrier-protein] synthase II: fabF.
18) 3-Oxododecanoyl-[acp] <=> (3R)-3-Hydroxydodecanoyl-[acyl-carrier protein]. (3R)-3-Hydroxydodecanoyl-[acyl-carrier protein] + NADP+ <=> 3-Oxododecanoyl-[acp] + NADPH + H+ (R04964, EC 1.1.1.100). Catalysed by 3-oxoacyl-[acyl-carrier protein] reductase: fabG.
19) (3R)-3-Hydroxydodecanoyl-[acyl-carrier protein] <=> trans-Dodec-2-enoyl-[acp]. (3R)-3-Hydroxydodecanoyl-[acyl-carrier protein] <=> trans-Dodec-2-enoyl-[acp] + H2O (R04965, EC 4.2.1.59). Catalysed by 3-hydroxyacyl-[acyl-carrier protein] dehydratase / trans-2-decenoyl-[acyl-carrier protein] isomerase: fabA; 3-hydroxyacyl-[acyl-carrier-protein] dehydratase: fabZ.
20) trans-Dodec-2-enoyl-[acp] <=> Dodecanoyl-[acyl-carrier protein]. Dodecanoyl-[acyl-carrier protein] + NAD+ <=> trans-Dodec-2-enoyl-[acp] + NADH + H+ (R04724, EC 1.3.1.9). Catalysed by enoyl-[acyl-carrier protein] reductase I: LGT42_007375. Alternatively: Dodecanoyl-[acyl-carrier protein] + NADP+ <=> trans-Dodec-2-enoyl-[acp] + NADPH + H+ (R04725, EC 1.3.1.10). Catalysed by enoyl-[acyl-carrier protein] reductase I: LGT42_007375.
21) Dodecanoyl-[acyl-carrier protein] + Malonyl-[acyl-carrier protein] => 3-Oxotetradecanoyl-[acp]. Dodecanoyl-[acyl-carrier protein] + Malonyl-[acyl-carrier protein] <=> 3-Oxotetradecanoyl-[acp] + CO2 + Acyl-carrier protein (R04726, EC 2.3.1.179, 2.3.1.41). Catalysed by 3-oxoacyl-[acyl-carrier-protein] synthase I: fabB; 3-oxoacyl-[acyl-carrier-protein] synthase II: fabF.
22) 3-Oxotetradecanoyl-[acp] <=> (3R)-3-Hydroxytetradecanoyl-[acyl-carrier protein]. (3R)-3-Hydroxytetradecanoyl-[acyl-carrier protein] + NADP+ <=> 3-Oxotetradecanoyl-[acp] + NADPH + H+ (R04566, EC 1.1.1.100). Catalysed by 3-oxoacyl-[acyl-carrier protein] reductase: fabG.
23) (3R)-3-Hydroxytetradecanoyl-[acyl-carrier protein] <=> trans-Tetradec-2-enoyl-[acp]. (3R)-3-Hydroxytetradecanoyl-[acyl-carrier protein] <=> trans-Tetradec-2-enoyl-[acp] + H2O (R04568, EC 4.2.1.59). Catalysed by 3-hydroxyacyl-[acyl-carrier protein] dehydratase / trans-2-decenoyl-[acyl-carrier protein] isomerase: fabA; 3-hydroxyacyl-[acyl-carrier-protein] dehydratase: fabZ.
24) trans-Tetradec-2-enoyl-[acp] <=> Tetradecanoyl-[acp]. Tetradecanoyl-[acp] + NAD+ <=> trans-Tetradec-2-enoyl-[acp] + NADH + H+ (R04966, EC 1.3.1.9). Catalysed by enoyl-[acyl-carrier protein] reductase I: LGT42_007375. Alternatively: Tetradecanoyl-[acp] + NADP+ <=> trans-Tetradec-2-enoyl-[acp] + NADPH + H+ (R04967, EC 1.3.1.10). Catalysed by enoyl-[acyl-carrier protein] reductase I: LGT42_007375.
25) Tetradecanoyl-[acp] + Malonyl-[acyl-carrier protein] => 3-Oxohexadecanoyl-[acp]. Tetradecanoyl-[acp] + Malonyl-[acyl-carrier protein] <=> 3-Oxohexadecanoyl-[acp] + CO2 + Acyl-carrier protein (R04968, EC 2.3.1.179, 2.3.1.41). Catalysed by 3-oxoacyl-[acyl-carrier-protein] synthase I: fabB; 3-oxoacyl-[acyl-carrier-protein] synthase II: fabF.
26) 3-Oxohexadecanoyl-[acp] <=> (3R)-3-Hydroxypalmitoyl-[acyl-carrier protein]. (3R)-3-Hydroxypalmitoyl-[acyl-carrier protein] + NADP+ <=> 3-Oxohexadecanoyl-[acp] + NADPH + H+ (R04543, EC 1.1.1.100). Catalysed by 3-oxoacyl-[acyl-carrier protein] reductase: fabG.
27) (3R)-3-Hydroxypalmitoyl-[acyl-carrier protein] <=> trans-Hexadec-2-enoyl-[acp]. (3R)-3-Hydroxypalmitoyl-[acyl-carrier protein] <=> trans-Hexadec-2-enoyl-[acp] + H2O (R04544, EC 4.2.1.59). Catalysed by 3-hydroxyacyl-[acyl-carrier protein] dehydratase / trans-2-decenoyl-[acyl-carrier protein] isomerase: fabA; 3-hydroxyacyl-[acyl-carrier-protein] dehydratase: fabZ.
28) trans-Hexadec-2-enoyl-[acp] <=> Hexadecanoyl-[acp]. Hexadecanoyl-[acp] + NAD+ <=> trans-Hexadec-2-enoyl-[acp] + NADH + H+ (R04969, EC 1.3.1.9). Catalysed by enoyl-[acyl-carrier protein] reductase I: LGT42_007375. Alternatively: Hexadecanoyl-[acp] + NADP+ <=> trans-Hexadec-2-enoyl-[acp] + NADPH + H+ (R04970, EC 1.3.1.10). Catalysed by enoyl-[acyl-carrier protein] reductase I: LGT42_007375.

Fatty acid biosynthesis, initiation (module M00082, complete in this genome)
1) Acetyl-CoA <=> Malonyl-CoA. ATP + Acetyl-CoA + HCO3- <=> ADP + Orthophosphate + Malonyl-CoA (R00742, EC 6.4.1.2). Catalysed by acetyl-CoA carboxylase, biotin carboxylase subunit: accC (LGT42_002185); acetyl-CoA carboxylase carboxyl transferase subunit alpha: LGT42_010535; acetyl-CoA carboxylase carboxyl transferase subunit beta: accD (LGT42_007435); acetyl-CoA carboxylase biotin carboxyl carrier protein: accB (LGT42_002190).
2) Malonyl-CoA => Malonyl-[acyl-carrier protein]. Malonyl-CoA + Acyl-carrier protein <=> CoA + Malonyl-[acyl-carrier protein] (R01626, EC 2.3.1.39). Catalysed by [acyl-carrier-protein] S-malonyltransferase: fabD (LGT42_008560).
3) From the substrate of step 1: Acetyl-CoA => Acetyl-[acyl-carrier protein]. Reaction R01624. No gene is listed for this step.
4) Acetyl-[acyl-carrier protein] + Malonyl-[acyl-carrier protein] => Acetoacetyl-[acp]. Reaction R04355 (fabB, fabF), as in step 1 of module M00083.
- Alternative to steps 3-4: Acetyl-CoA + Malonyl-[acyl-carrier protein] => Acetoacetyl-[acp]. Acetyl-CoA + Malonyl-[acyl-carrier protein] <=> Acetoacetyl-[acp] + CoA + CO2 (R10707, EC 2.3.1.180). Catalysed by 3-oxoacyl-[acyl-carrier-protein] synthase III: LGT42_008555.

Further reactions
- Hexadecanoic acid => Palmitoyl-CoA. ATP + Hexadecanoic acid + CoA <=> AMP + Palmitoyl-CoA + Diphosphate (R01280, EC 6.2.1.3). Catalysed by long-chain-fatty-acid---CoA ligase: LGT42_007445.
- Acyl-[acyl-carrier protein] + Malonyl-[acyl-carrier protein] => 3-Oxoacyl-[acyl-carrier protein]. Acyl-[acyl-carrier protein] + Malonyl-[acyl-carrier protein] <=> 3-Oxoacyl-[acyl-carrier protein] + CO2 + Acyl-carrier protein (R02768, EC 2.3.1.179, 2.3.1.41). Catalysed by 3-oxoacyl-[acyl-carrier-protein] synthase I: fabB; 3-oxoacyl-[acyl-carrier-protein] synthase II: fabF.
- 3-Oxoacyl-[acyl-carrier protein] <=> (3R)-3-Hydroxyacyl-[acyl-carrier protein]. (3R)-3-Hydroxyacyl-[acyl-carrier protein] + NADP+ <=> 3-Oxoacyl-[acyl-carrier protein] + NADPH + H+ (R02767, EC 1.1.1.100). Catalysed by 3-oxoacyl-[acyl-carrier protein] reductase: fabG.
- (3R)-3-Hydroxyacyl-[acyl-carrier protein] <=> trans-2,3-Dehydroacyl-[acyl-carrier protein]. (3R)-3-Hydroxyacyl-[acyl-carrier protein] <=> trans-2,3-Dehydroacyl-[acyl-carrier protein] + H2O (R10208, EC 4.2.1.59). Catalysed by 3-hydroxyacyl-[acyl-carrier protein] dehydratase / trans-2-decenoyl-[acyl-carrier protein] isomerase: fabA; 3-hydroxyacyl-[acyl-carrier-protein] dehydratase: fabZ.
- trans-2,3-Dehydroacyl-[acyl-carrier protein] <=> Acyl-[acyl-carrier protein]. Acyl-[acyl-carrier protein] + NAD+ <=> trans-2,3-Dehydroacyl-[acyl-carrier protein] + NADH + H+ (R01403, EC 1.3.1.9). Catalysed by enoyl-[acyl-carrier protein] reductase I: LGT42_007375.
- trans-2,3-Dehydroacyl-[acyl-carrier protein] <=> Acyl-[acyl-carrier protein]. Acyl-[acyl-carrier protein] + NADP+ <=> trans-2,3-Dehydroacyl-[acyl-carrier protein] + NADPH + H+ (R01404, EC 1.3.1.10). Catalysed by enoyl-[acyl-carrier protein] reductase I: LGT42_007375.
- Hexadecanoyl-[acp] + Malonyl-[acyl-carrier protein] => 3-Oxostearoyl-[acp]. Hexadecanoyl-[acp] + Malonyl-[acyl-carrier protein] <=> 3-Oxostearoyl-[acp] + Acyl-carrier protein + CO2 (R07762, EC 2.3.1.179, 2.3.1.41). Catalysed by 3-oxoacyl-[acyl-carrier-protein] synthase I: fabB; 3-oxoacyl-[acyl-carrier-protein] synthase II: fabF.
- 3-Oxostearoyl-[acp] <=> (3R)-3-Hydroxyoctadecanoyl-[acyl-carrier protein]. 3-Oxostearoyl-[acp] + NADPH + H+ <=> (3R)-3-Hydroxyoctadecanoyl-[acyl-carrier protein] + NADP+ (R07763, EC 1.1.1.100). Catalysed by 3-oxoacyl-[acyl-carrier protein] reductase: fabG.
- (3R)-3-Hydroxyoctadecanoyl-[acyl-carrier protein] <=> (2E)-Octadecenoyl-[acp]. (3R)-3-Hydroxyoctadecanoyl-[acyl-carrier protein] <=> (2E)-Octadecenoyl-[acp] + H2O (R07764, EC 2.3.1.-, 4.2.1.-). Catalysed by 3-hydroxyacyl-[acyl-carrier-protein] dehydratase: fabZ.
- (2E)-Octadecenoyl-[acp] <=> Octadecanoyl-[acyl-carrier protein]. (2E)-Octadecenoyl-[acp] + NADH + H+ <=> Octadecanoyl-[acyl-carrier protein] + NAD+ (R07765, EC 1.3.1.9). Catalysed by enoyl-[acyl-carrier protein] reductase I: LGT42_007375.
- trans-Dec-2-enoyl-[acp] <=> cis-Dec-3-enoyl-[acp] (R07639, EC 5.3.3.14). Catalysed by 3-hydroxyacyl-[acyl-carrier protein] dehydratase / trans-2-decenoyl-[acyl-carrier protein] isomerase: fabA.
- Long-chain fatty acid => Long-chain acyl-CoA. ATP + Long-chain fatty acid + CoA <=> AMP + Diphosphate + Long-chain acyl-CoA (R00390, EC 6.2.1.3). Catalysed by long-chain-fatty-acid---CoA ligase: LGT42_007445.

Other genes on the map
- acpP (LGT42_008570): acyl carrier protein [K02078]

Modules complete in this genome
- beta-Oxidation, acyl-CoA synthesis (M00086)
- Fatty acid biosynthesis, initiation (M00082)
- Fatty acid biosynthesis, elongation (M00083)
